# Cellular respiration > oxidative phosphorylation > ATP synthase complex > membrane MF0 subcomplex > subunit g

Organism: Acer truncatum
Source: MapMan bin assignment (PLAZA 5.0)

Genes assigned to this bin (2):
- Atru.chr1.3657
- Atru.chr7.1540

Identifier: 2.4.6.1.5
Parent bin: Cellular respiration > oxidative phosphorylation > ATP synthase complex > membrane MF0 subcomplex
